Dimethylallyl diphosphate biosynthesis in Natronoglycomyces albus

Class: Isoprenoid biosynthesis. Proteins placed by automatic annotation (unreviewed entries).

Sub-pathway: dimethylallyl diphosphate from (2E)-4-hydroxy-3-methylbutenyl diphosphate
Step 1 of 1: 4-hydroxy-3-methylbut-2-enyl diphosphate reductase (EC 1.17.7.4). Genes: ispH (JQS30_12755, A0A895XNK6)
  isopentenyl diphosphate + 2 oxidized [2Fe-2S]-[ferredoxin] + H2O = (2E)-4-hydroxy-3-methylbut-2-enyl diphosphate + 2 reduced [2Fe-2S]-[ferredoxin] + 2 H(+) [RHEA:24488]
  dimethylallyl diphosphate + 2 oxidized [2Fe-2S]-[ferredoxin] + H2O = (2E)-4-hydroxy-3-methylbut-2-enyl diphosphate + 2 reduced [2Fe-2S]-[ferredoxin] + 2 H(+) [RHEA:24825]
